# estrogen signaling pathway

Organism: Mus musculus
Source: Rat Genome Database Pathway Ontology annotations
Evidence codes: ISO sequence orthology

Estrogens are C18 steroid hormones that constitute the females sex hormones. Estrogens signal via the estrogen receptor which, once activated, drives the expression of target genes.

Genes annotated directly (30):
- Crebbp (CREB binding protein): ISO PMID:16394250
- Ncor2 (nuclear receptor co-repressor 2): ISO PMID:16394250
- Esr1 (estrogen receptor 1 (alpha)): ISO PMID:16651458; ISO PMID:17928626; ISO PMID:19274700
- Nrip1 (nuclear receptor interacting protein 1): ISO PMID:16394250
- Ptges3 (prostaglandin E synthase 3): ISO PMID:18451092
- Sra1 (steroid receptor RNA activator 1): ISO PMID:16394250
- Med1 (mediator complex subunit 1): ISO PMID:16394250
- Fkbp4 (FK506 binding protein 4): ISO PMID:18451092
- Prmt1 (protein arginine N-methyltransferase 1): ISO PMID:16394250
- Hsp90aa1 (heat shock protein 90, alpha (cytosolic), class A member 1): ISO PMID:18451092
- Siah2 (siah E3 ubiquitin protein ligase 2): ISO PMID:16394250
- Ncor1 (nuclear receptor co-repressor 1): ISO PMID:16394250
- Ddx5 (DEAD box helicase 5): ISO PMID:16394250
- Ncoa6 (nuclear receptor coactivator 6): ISO PMID:10866662; ISO PMID:16394250
- Ncoa2 (nuclear receptor coactivator 2): ISO PMID:16394250
- Ncoa1 (nuclear receptor coactivator 1): ISO PMID:16394250
- Src (src proto-oncogene, non-receptor tyrosine kinase): ISO PMID:17928626; ISO PMID:20445128
- Phb2 (prohibitin 2): ISO PMID:16394250
- Hsp90ab1 (heat shock protein 90 alpha (cytosolic), class B member 1): ISO PMID:18451092
- Dnaja2 (DnaJ heat shock protein family (Hsp40) member A2): ISO PMID:18451092
- Ncoa3 (nuclear receptor coactivator 3): ISO PMID:11713241; ISO PMID:16394250
- Ep300 (E1A binding protein p300): ISO PMID:16394250
- Calcoco1 (calcium binding and coiled coil domain 1): ISO PMID:16394250
- Ppid (peptidylprolyl isomerase D (cyclophilin D)): ISO PMID:18451092
- Carm1 (coactivator-associated arginine methyltransferase 1): ISO PMID:16394250
- Stip1 (stress-induced phosphoprotein 1): ISO PMID:18451092
- Hspa4 (heat shock protein family A (Hsp70) member 4): ISO PMID:18451092
- Gper1 (G protein-coupled estrogen receptor 1): ISO PMID:19274700; ISO PMID:19767412; ISO PMID:20445128
- Esr2 (estrogen receptor 2 (beta)): ISO PMID:15564578; ISO PMID:17928626; ISO PMID:19274700
- Ascc1 (activating signal cointegrator 1 complex subunit 1): ISO PMID:16394250

Identifier: PW:0000507
Parent terms: is a sex steroids signaling pathway; is a transcription factor mediated signaling pathway; is a transcription pathway via transcription factor mediated signaling
